Thymidylate biosynthesis in Gallibacterium anatis UMN179

Genome GCF_000209675.1 (Gammaproteobacteria); 5 of 7 orthologous groups present.

- NrdD, Anaerobic ribonucleoside-triphosphate reductase (COG1328; EC 1.1.98.6): UMN179_RS10020 (WP_013746758.1, 726 aa)
  a ribonucleoside 5'-triphosphate + formate + H(+) = a 2'-deoxyribonucleoside 5'-triphosphate + CO2 + H2O
- Dcd, dCTP deaminase (COG0717; EC 3.5.4.13): UMN179_RS02140 (WP_013745254.1, 193 aa)
  dCTP + H2O + H(+) = dUTP + NH4(+)
- Dut, dUTP pyrophosphatase (dUTPase) (COG0756; EC 3.6.1.23): UMN179_RS04790 (WP_013745758.1, 150 aa)
  dUTP + H2O = dUMP + diphosphate + H(+)
- ThyA, Thymidylate synthase (COG0207; EC 2.1.1.45): UMN179_RS08760 (WP_013746521.1, 283 aa)
  dUMP + (6R)-5,10-methylene-5,6,7,8-tetrahydrofolate = 7,8-dihydrofolate + dTMP
- Tmk, Thymidylate kinase (COG0125; EC 2.7.4.9): UMN179_RS02500 (WP_013745325.1, 210 aa)
  dTMP + ATP = dTDP + ADP
Not found in this genome: Dut2 (COG4508), ThyX (COG1351)
